Polycyclic aromatic hydrocarbon degradation - Sphingomonas bisphenolicum
KEGG pathway sbin00624
Organism: Sphingomonas bisphenolicum (Prokaryotes > Bacteria > Alphaproteobacteria > Sphingomonas)
Genes are placed on KEGG's reference pathway by orthology. The organism may not use every step.
Class: Metabolism > Xenobiotics biodegradation and metabolism

Reactions:
  Phthalate => cis-4,5-Dihydroxycyclohexa-1(6),2-diene-1,2-dicarboxylate. Phthalate + Oxygen + NADH + H+ <=> cis-4,5-Dihydroxycyclohexa-1(6),2-diene-1,2-dicarboxylate + NAD+ (R03630, EC 1.14.12.7). Catalysed by phthalate 4,5-dioxygenase: SBA_ch1_21310.
  3,4-Dihydroxybenzoate => 4-Carboxy-2-hydroxymuconate semialdehyde. 3,4-Dihydroxybenzoate + Oxygen <=> 4-Carboxy-2-hydroxymuconate semialdehyde (R01632, EC 1.13.11.8). Catalysed by protocatechuate 4,5-dioxygenase, alpha chain: SBA_ch2_7410; protocatechuate 4,5-dioxygenase, beta chain: pcaH (SBA_ch2_7420).
